# LOC104810389 targets

Organism: Tarenaya hassleriana
Source: PlantRegMap
Method: promoter motif matches that lie in conserved elements or pass the FunTFBS conservation filter

Targets with a functional binding site (FunTFBS) (293):
LOC104801284, LOC104827412, LOC104818512, LOC104798369, LOC104812711, LOC104814885, LOC104800940, LOC104812649, LOC104815375, LOC104802670, LOC104800866, LOC104802594, LOC104814352, LOC104800185, LOC104818059, LOC104821642, LOC104822515, LOC104822595, LOC104825032, LOC104808760, LOC104809549, LOC104827476, LOC104801245, LOC104825079, LOC104821312,
LOC104802120, LOC104805693, LOC104820651, LOC104811540, LOC104820291, LOC104827465, LOC104822973, LOC104822120, LOC104822130, LOC104799532, LOC104822698, LOC104810346, LOC104814704, LOC104821615, LOC104800722, LOC104808679, LOC104812116, LOC104824722, LOC104823194, LOC104817488, LOC104817933, LOC104808395, LOC104813337, LOC104817853, LOC104818460,
LOC104827053, LOC104820431, LOC104802348, TRNAH-GUG, LOC104800585, TRNAK-CUU, LOC104826902, LOC104812943, LOC104800868, LOC104809592, LOC104822893, LOC104808457, LOC104824669, LOC104811925, LOC104826438, LOC104817721, LOC104820391, LOC104824672, LOC104808819, TRNAG-UCC, LOC104802252, LOC104817764, LOC104812213, LOC104804280, LOC104813790,
LOC104812269, LOC104822807, LOC104822514, LOC104825147, LOC104818382, LOC104823230, LOC104802481, LOC104805943, LOC104816839, LOC104826988, LOC104804096, LOC104812712, LOC104809705, LOC104819024, LOC104800798, LOC104798647, LOC104822240, LOC104802501, LOC104822714, LOC104825772, LOC104806226, LOC104807501, LOC104800525, LOC104804713, LOC104827675,
LOC104803607, LOC104818475, LOC104817007, LOC104811527, LOC104801020, LOC104802959, LOC104822486, LOC104812399, LOC104806600, LOC104820363, LOC104824096, LOC104805177, LOC104809996, LOC104822041, LOC104806340, LOC104815437, LOC104815868, LOC104806587, LOC104824894, LOC104807012, LOC104819766, LOC104802166, LOC104817648, LOC104814532, LOC104817071,
LOC104805648, LOC104809973, LOC104813444, LOC104824893, LOC104799367, LOC104812416, LOC104827262, LOC104802639, LOC104819171, LOC104825805, LOC104801178, LOC104821641, LOC104824425, LOC104802347, LOC104817267, LOC104798438, LOC104803140, LOC104817046, LOC104821933, LOC104819257, LOC104802393, LOC104809061, LOC104822163, LOC104802444, LOC104811615,
LOC104817652, LOC104803746, LOC104807245, LOC104802261, LOC104805469, LOC104820012, LOC104814579, LOC104807962, LOC104825939, LOC104814699, LOC104801983, LOC104809581, LOC104812942, LOC104813735, LOC104816428, LOC104804908, LOC104820150, LOC104821522, LOC104823022, LOC104822915, LOC104805293, LOC104806697, LOC104802696, LOC104813257, LOC104800981,
LOC104808728, LOC104827052, LOC104822194, LOC104811074, LOC104823354, LOC104813896, LOC104815084, LOC104825307, LOC104827050, LOC104807489, LOC104825579, LOC104807971, LOC104806422, LOC104808063, LOC104819712, LOC104805917, LOC104811063, LOC104811646, LOC104801290, TRNAS-CGA, LOC104820309, LOC104822071, LOC104819453, LOC104813156, LOC104809006,
LOC104804636, LOC104818513, LOC104815350, LOC104824827, LOC104809571, LOC104808192, LOC104826826, LOC104827734, LOC104808499, LOC104825083, LOC104811378, LOC104809412, LOC104814613, LOC104826447, LOC104808203, LOC104823112, LOC104809762, LOC104827244, LOC104824523, LOC104803929, LOC104817316, LOC104805341, LOC104817484, LOC104811694, LOC104825308,
LOC104826160, LOC104810134, LOC104813808, LOC104824123, LOC104812023, LOC104824499, LOC104798512, LOC104818926, LOC104806877, LOC104821558, LOC104817486, LOC104798860, LOC104807894, LOC104803426, LOC104807337, LOC104824608, LOC104810078, LOC104808732, LOC104815286, LOC104818531, LOC104808888, LOC104801450, TRNAS-UGA, LOC104807906, LOC104822080,
LOC104826314, LOC104805660, LOC104800968, LOC104804635, LOC104820155, LOC104801889, LOC104821967, LOC104817462, LOC104801534, LOC104803098, LOC104821288, LOC104810388, LOC104801019, LOC104812144, LOC104827226, LOC104813883, LOC104801085, LOC104820361, LOC104822501, LOC104814295, LOC104820629, LOC104802376, LOC104804281, LOC104801517, LOC104822079,
LOC104806112, LOC104800195, LOC104814738, LOC104819306, LOC104825662, LOC104824406, TRNAE-CUC, LOC104805069, LOC104802271, LOC104823554, LOC104821245, LOC104811064, LOC104824051, LOC104803550, LOC104827164, LOC104810619, LOC104814335, LOC104802167

Targets with a motif in a conserved element (881):
LOC104798416, LOC104798467, LOC104798483, LOC104798522, LOC104798540, LOC104798553, LOC104798555, LOC104798558, LOC104798572, LOC104798593, LOC104798611, LOC104798618, LOC104798675, LOC104798677, LOC104798688, LOC104798741, LOC104798830, LOC104798952, LOC104798953, LOC104798968, LOC104798974, LOC104799162, LOC104799218, LOC104799310, LOC104799312,
LOC104799313, LOC104799322, LOC104799376, LOC104799424, LOC104799578, LOC104799616, LOC104799672, LOC104799691, LOC104799697, LOC104799706, LOC104799737, LOC104799766, LOC104799782, LOC104799787, LOC104799814, LOC104799847, LOC104799848, LOC104799870, LOC104799902, LOC104799905, LOC104799932, LOC104800034, LOC104800065, LOC104800086, LOC104800097,
LOC104800098, LOC104800118, LOC104800128, LOC104800207, LOC104800213, LOC104800214, LOC104800230, LOC104800342, LOC104800364, LOC104800486, LOC104800510, LOC104800512, LOC104800526, LOC104800553, LOC104800558, LOC104800589, LOC104800677, LOC104800768, LOC104800843, LOC104800896, LOC104800908, LOC104800910, LOC104800913, LOC104800914, LOC104800923,
LOC104800942, LOC104800966, LOC104800979, LOC104800992, LOC104801011, LOC104801043, LOC104801062, LOC104801100, LOC104801112, LOC104801159, LOC104801201, LOC104801209, LOC104801212, LOC104801229, LOC104801288, LOC104801337, LOC104801339, LOC104801390, LOC104801458, LOC104801547, LOC104801571, LOC104801573, LOC104801576, LOC104801587, LOC104801664,
LOC104801680, LOC104801689, LOC104801718, LOC104801723, LOC104801766, LOC104801767, LOC104801800, LOC104801910, LOC104801952, LOC104801954, LOC104801979, LOC104801997, LOC104802066, LOC104802077, LOC104802153, LOC104802176, LOC104802181, LOC104802206, LOC104802254, LOC104802274, LOC104802307, LOC104802330, LOC104802333, LOC104802334, LOC104802355,
LOC104802372, LOC104802469, LOC104802471, LOC104802482, LOC104802529, LOC104802534, LOC104802554, LOC104802579, LOC104802588, LOC104802595, LOC104802628, LOC104802684, LOC104802779, LOC104802806, LOC104802831, LOC104802843, LOC104802866, LOC104802927, LOC104802949, LOC104802962, LOC104802967, LOC104803011, LOC104803044, LOC104803061, LOC104803072,
LOC104803166, LOC104803207, LOC104803214, LOC104803216, LOC104803223, LOC104803234, LOC104803235, LOC104803260, LOC104803271, LOC104803317, LOC104803330, LOC104803376, LOC104803387, LOC104803504, LOC104803514, LOC104803544, LOC104803560, LOC104803571, LOC104803743, LOC104803752, LOC104803822, LOC104803844, LOC104803863, LOC104803872, LOC104803945,
LOC104803963, LOC104803965, LOC104804050, LOC104804081, LOC104804128, LOC104804140, LOC104804183, LOC104804218, LOC104804234, LOC104804242, LOC104804243, LOC104804257, LOC104804264, LOC104804379, LOC104804380, LOC104804388, LOC104804457, LOC104804515, LOC104804544, LOC104804554, LOC104804585, LOC104804589, LOC104804624, LOC104804672, LOC104804689,
LOC104804696, LOC104804749, LOC104804764, LOC104804789, LOC104804794, LOC104804795, LOC104804811, LOC104804817, LOC104804821, LOC104804875, LOC104804896, LOC104804918, LOC104804968, LOC104804979, LOC104805058, LOC104805080, LOC104805088, LOC104805162, LOC104805275, LOC104805276, LOC104805277, LOC104805322, LOC104805327, LOC104805368, LOC104805377,
LOC104805378, LOC104805413, LOC104805470, LOC104805534, LOC104805555, LOC104805633, LOC104805742, LOC104805815, LOC104805951, LOC104805953, LOC104805973, LOC104805974, LOC104805984, LOC104806101, LOC104806115, LOC104806161, LOC104806189, LOC104806204, LOC104806227, LOC104806242, LOC104806296, LOC104806351, LOC104806421, LOC104806482, LOC104806669,
LOC104806727, LOC104806766, LOC104806805, LOC104806806, LOC104806948, LOC104806999, LOC104807022, LOC104807133, LOC104807157, LOC104807241, LOC104807261, LOC104807322, LOC104807330, LOC104807341, LOC104807342, LOC104807349, LOC104807365, LOC104807382, LOC104807403, LOC104807416, LOC104807433, LOC104807526, LOC104807553, LOC104807576, LOC104807587,
LOC104807599, LOC104807623, LOC104807660, LOC104807711, LOC104807789, LOC104807798, LOC104807807, LOC104807835, LOC104807880, LOC104807930, LOC104807944, LOC104807968, LOC104808014, LOC104808023, LOC104808097, LOC104808134, LOC104808137, LOC104808147, LOC104808204, LOC104808227, LOC104808274, LOC104808350, LOC104808357, LOC104808362, LOC104808384,
LOC104808428, LOC104808522, LOC104808560, LOC104808641, LOC104808722, LOC104808724, LOC104808802, LOC104808815, LOC104808828, LOC104808878, LOC104808881, LOC104808887, LOC104808929, LOC104809056, LOC104809076, LOC104809169, LOC104809173, LOC104809176, LOC104809304, LOC104809305, LOC104809318, LOC104809326, LOC104809357, LOC104809401, LOC104809418,
LOC104809471, LOC104809498, LOC104809612, LOC104809641, LOC104809646, LOC104809653, LOC104809661, LOC104809669, LOC104809679, LOC104809755, LOC104809758, LOC104809791, LOC104809843, LOC104809859, LOC104809861, LOC104809940, LOC104809957, LOC104809959, LOC104809962, LOC104809970, LOC104809977, LOC104810068, LOC104810080, LOC104810187, LOC104810197,
LOC104810222, LOC104810302, LOC104810329, LOC104810347, LOC104810365, LOC104810436, LOC104810462, LOC104810464, LOC104810493, LOC104810508, LOC104810524, LOC104810535, LOC104810571, LOC104810572, LOC104810692, LOC104810742, LOC104810861, LOC104811047, LOC104811082, LOC104811087, LOC104811181, LOC104811221, LOC104811230, LOC104811267, LOC104811287,
LOC104811372, LOC104811381, LOC104811418, LOC104811423, LOC104811547, LOC104811605, LOC104811618, LOC104811620, LOC104811627, LOC104811644, LOC104811708, LOC104811759, LOC104811787, LOC104811792, LOC104811804, LOC104811833, LOC104811850, LOC104811851, LOC104811866, LOC104811977, LOC104811985, LOC104812059, LOC104812077, LOC104812094, LOC104812126,
LOC104812129, LOC104812141, LOC104812225, LOC104812233, LOC104812349, LOC104812351, LOC104812356, LOC104812393, LOC104812396, LOC104812616, LOC104812640, LOC104812644, LOC104812693, LOC104812737, LOC104812740, LOC104812752, LOC104812753, LOC104812764, LOC104812765, LOC104812766, LOC104812798, LOC104812807, LOC104812814, LOC104812833, LOC104812842,
LOC104812845, LOC104812856, LOC104812889, LOC104812907, LOC104812911, LOC104812919, LOC104813017, LOC104813029, LOC104813030, LOC104813076, LOC104813089, LOC104813116, LOC104813118, LOC104813141, LOC104813144, LOC104813198, LOC104813311, LOC104813352, LOC104813385, LOC104813410, LOC104813426, LOC104813429, LOC104813431, LOC104813432, LOC104813448,
LOC104813491, LOC104813512, LOC104813525, LOC104813534, LOC104813542, LOC104813550, LOC104813619, LOC104813624, LOC104813669, LOC104813677, LOC104813679, LOC104813682, LOC104813701, LOC104813703, LOC104813817, LOC104813826, LOC104813847, LOC104813851, LOC104813901, LOC104813981, LOC104813996, LOC104813998, LOC104814090, LOC104814098, LOC104814138,
LOC104814139, LOC104814204, LOC104814247, LOC104814256, LOC104814268, LOC104814284, LOC104814374, LOC104814375, LOC104814376, LOC104814392, LOC104814394, LOC104814398, LOC104814449, LOC104814450, LOC104814472, LOC104814509, LOC104814518, LOC104814531, LOC104814572, LOC104814595, LOC104814638, LOC104814781, LOC104814783, LOC104814785, LOC104814947,
LOC104814980, LOC104815072, LOC104815073, LOC104815126, LOC104815183, LOC104815331, LOC104815384, LOC104815405, LOC104815410, LOC104815457, LOC104815470, LOC104815484, LOC104815486, LOC104815513, LOC104815572, LOC104815696, LOC104815752, LOC104815768, LOC104815785, LOC104815863, LOC104815870, LOC104815871, LOC104815921, LOC104815941, LOC104815981,
LOC104815990, LOC104815997, LOC104816029, LOC104816036, LOC104816038, LOC104816049, LOC104816054, LOC104816106, LOC104816146, LOC104816197, LOC104816217, LOC104816218, LOC104816257, LOC104816288, LOC104816292, LOC104816315, LOC104816386, LOC104816387, LOC104816449, LOC104816547, LOC104816649, LOC104816653, LOC104816660, LOC104816666, LOC104816668,
LOC104816673, LOC104816674, LOC104816696, LOC104816717, LOC104816803, LOC104816831, LOC104816842, LOC104816881, LOC104816993, LOC104816996, LOC104817233, LOC104817239, LOC104817263, LOC104817265, LOC104817370, LOC104817402, LOC104817433, LOC104817461, LOC104817472, LOC104817493, LOC104817574, LOC104817606, LOC104817662, LOC104817735, LOC104817781,
LOC104817795, LOC104817798, LOC104818086, LOC104818108, LOC104818189, LOC104818220, LOC104818228, LOC104818243, LOC104818284, LOC104818339, LOC104818354, LOC104818390, LOC104818422, LOC104818436, LOC104818439, LOC104818446, LOC104818505, LOC104818625, LOC104818640, LOC104818643, LOC104818678, LOC104818683, LOC104818703, LOC104818790, LOC104818792,
LOC104818815, LOC104818879, LOC104818899, LOC104819064, LOC104819098, LOC104819163, LOC104819243, LOC104819266, LOC104819304, LOC104819377, LOC104819509, LOC104819519, LOC104819665, LOC104819679, LOC104819681, LOC104819691, LOC104819757, LOC104819771, LOC104819804, LOC104819835, LOC104819837, LOC104819843, LOC104819851, LOC104819852, LOC104819855,
LOC104819858, LOC104819874, LOC104819875, LOC104819917, LOC104819954, LOC104819994, LOC104820013, LOC104820015, LOC104820018, LOC104820105, LOC104820134, LOC104820189, LOC104820190, LOC104820211, LOC104820274, LOC104820302, LOC104820393, LOC104820438, LOC104820512, LOC104820581, LOC104820589, LOC104820590, LOC104820621, LOC104820662, LOC104820665,
LOC104820702, LOC104820703, LOC104820746, LOC104820748, LOC104820775, LOC104820815, LOC104820817, LOC104820845, LOC104820847, LOC104820861, LOC104820862, LOC104820878, LOC104820901, LOC104820911, LOC104820917, LOC104820918, LOC104820926, LOC104820938, LOC104820946, LOC104820951, LOC104820978, LOC104821006, LOC104821152, LOC104821160, LOC104821175,
LOC104821177, LOC104821203, LOC104821246, LOC104821313, LOC104821314, LOC104821333, LOC104821367, LOC104821397, LOC104821450, LOC104821460, LOC104821520, LOC104821561, LOC104821596, LOC104821607, LOC104821621, LOC104821635, LOC104821663, LOC104821693, LOC104821725, LOC104821744, LOC104821777, LOC104821850, LOC104821906, LOC104821911, LOC104821975,
LOC104821986, LOC104821987, LOC104821991, LOC104821994, LOC104822005, LOC104822069, LOC104822074, LOC104822078, LOC104822124, LOC104822166, LOC104822169, LOC104822178, LOC104822233, LOC104822261, LOC104822298, LOC104822346, LOC104822366, LOC104822411, LOC104822456, LOC104822493, LOC104822536, LOC104822614, LOC104822664, LOC104822689, LOC104822725,
LOC104822728, LOC104822781, LOC104822804, LOC104822827, LOC104822843, LOC104822891, LOC104822951, LOC104823008, LOC104823029, LOC104823151, LOC104823182, LOC104823219, LOC104823242, LOC104823265, LOC104823304, LOC104823361, LOC104823406, LOC104823449, LOC104823486, LOC104823505, LOC104823621, LOC104823651, LOC104823676, LOC104823777, LOC104823796,
LOC104823810, LOC104823854, LOC104823893, LOC104823905, LOC104823958, LOC104823972, LOC104823974, LOC104824062, LOC104824159, LOC104824230, LOC104824375, LOC104824384, LOC104824393, LOC104824401, LOC104824436, LOC104824545, LOC104824561, LOC104824571, LOC104824697, LOC104824707, LOC104824709, LOC104824738, LOC104824770, LOC104824854, LOC104824873,
LOC104824942, LOC104824948, LOC104824995, LOC104825016, LOC104825031, LOC104825040, LOC104825042, LOC104825078, LOC104825109, LOC104825110, LOC104825115, LOC104825158, LOC104825301, LOC104825325, LOC104825331, LOC104825420, LOC104825516, LOC104825545, LOC104825550, LOC104825553, LOC104825556, LOC104825656, LOC104825659, LOC104825672, LOC104825703,
LOC104825729, LOC104825742, LOC104825773, LOC104825809, LOC104825863, LOC104825915, LOC104825930, LOC104825953, LOC104825961, LOC104825997, LOC104826003, LOC104826004, LOC104826008, LOC104826013, LOC104826037, LOC104826038, LOC104826051, LOC104826061, LOC104826091, LOC104826215, LOC104826226, LOC104826276, LOC104826287, LOC104826309, LOC104826329,
LOC104826376, LOC104826390, LOC104826408, LOC104826426, LOC104826485, LOC104826544, LOC104826573, LOC104826589, LOC104826597, LOC104826604, LOC104826688, LOC104826729, LOC104826781, LOC104826874, LOC104826907, LOC104826923, LOC104826955, LOC104826981, LOC104826986, LOC104826989, LOC104826990, LOC104827016, LOC104827018, LOC104827077, LOC104827097,
LOC104827121, LOC104827123, LOC104827127, LOC104827169, LOC104827203, LOC104827204, LOC104827282, LOC104827336, LOC104827347, LOC104827451, LOC104827458, LOC104827544, LOC104827604, LOC104827618, LOC104827637, LOC104827651, LOC104827663, LOC104827741, TRNAA-AGC, TRNAF-GAA, TRNAG-CCC, TRNAI-AAU, TRNAL-CAA, TRNAL-UAA, TRNAM-CAU,
TRNAN-GUU, TRNAT-AGU, TRNAT-UGU, TRNAV-AAC, TRNAV-CAC, TRNAY-GUA

Product: ethylene-responsive transcription factor RAP2-12
